A KEGG organism pathway
Organism: Mycolicibacterium insubricum (Prokaryotes > Bacteria > Actinomycetota > Mycolicibacterium)
The steps and any description are KEGG's general ones. This genome's genes are matched to them by orthology.

Reactions
Propanoyl-CoA <=> Propenoyl-CoA. Propanoyl-CoA + Oxygen <=> Propenoyl-CoA + Hydrogen peroxide (R12356, EC 1.3.3.6). Catalysed by acyl-CoA oxidase: MINS_32860.
Propenoyl-CoA <=> 3-Hydroxypropionyl-CoA. 3-Hydroxypropionyl-CoA <=> Propenoyl-CoA + H2O (R03045, EC 4.2.1.17). Catalysed by enoyl-CoA hydratase: echA17 (MINS_19340), MINS_24510, MINS_34410, MINS_38870; 3-hydroxyacyl-CoA dehydrogenase / enoyl-CoA hydratase / 3-hydroxybutyryl-CoA epimerase: MINS_40870.
3-Oxopropanoate => Acetyl-CoA. 3-Oxopropanoate + CoA + NAD+ <=> Acetyl-CoA + CO2 + NADH + H+ (R00705, EC 1.2.1.18, 1.2.1.27). Catalysed by malonate-semialdehyde dehydrogenase (acetylating) / methylmalonate-semialdehyde dehydrogenase: mmsA (MINS_13980).
3-Oxopropanoate => Acetyl-CoA. 3-Oxopropanoate + CoA + NADP+ <=> Acetyl-CoA + CO2 + NADPH + H+ (R00706, EC 1.2.1.18). Catalysed by malonate-semialdehyde dehydrogenase (acetylating) / methylmalonate-semialdehyde dehydrogenase: mmsA.
beta-Alanine <=> 3-Oxopropanoate. beta-Alanine + 2-Oxoglutarate <=> 3-Oxopropanoate + L-Glutamate (R00908, EC 2.6.1.19, 2.6.1.55). Catalysed by 4-aminobutyrate aminotransferase / (S)-3-amino-2-methylpropionate transaminase / 5-aminovalerate transaminase: MINS_42660; taurine---2-oxoglutarate transaminase: MINS_06360.
beta-Alanine => Pantothenate. ATP + (R)-Pantoate + beta-Alanine <=> AMP + Diphosphate + Pantothenate (R02473, EC 6.3.2.1). Catalysed by pantoate--beta-alanine ligase: panC (MINS_01140).
L-Aspartate => beta-Alanine. L-Aspartate <=> beta-Alanine + CO2 (R00489, EC 4.1.1.11, 4.1.1.15). Catalysed by aspartate 1-decarboxylase: panD (MINS_01130); glutamate decarboxylase: gadB (MINS_14740).
3-Aminopropanal => beta-Alanine. 3-Aminopropanal + NAD+ + H2O <=> beta-Alanine + NADH + H+ (R00904, EC 1.2.1.3). Catalysed by aldehyde dehydrogenase (NAD+): MINS_07460, MINS_08420, MINS_17570, MINS_18110, aldA_1 (MINS_19460), MINS_27130, aldA_2 (MINS_28740), MINS_35560, MINS_35620, MINS_42100, MINS_42520.
4-Aminobutyraldehyde => 4-Aminobutanoate. 4-Aminobutyraldehyde + NAD+ + H2O <=> 4-Aminobutanoate + NADH + H+ (R02549, EC 1.2.1.3). Catalysed by aldehyde dehydrogenase (NAD+): MINS_07460, MINS_08420, MINS_17570, MINS_18110, aldA_1, MINS_27130, aldA_2, MINS_35560, MINS_35620, MINS_42100, MINS_42520.
1,3-Diaminopropane => 3-Aminopropanal. 1,3-Diaminopropane + Oxygen + H2O <=> 3-Aminopropanal + Ammonia + Hydrogen peroxide (R03139, EC 1.4.3.21). Catalysed by primary-amine oxidase: MINS_42690.

Name of this pathway: beta-Alanine metabolism - Mycolicibacterium insubricum
KEGG pathway mij00410
Class: Metabolism > Metabolism of other amino acids
